Butanoate metabolism - Azospirillum thiophilum
KEGG pathway ati00650
Organism: Azospirillum thiophilum (Prokaryotes > Bacteria > Alphaproteobacteria > Azospirillum)
Derived from the reference map by orthology, which does not show that the pathway is active here.
Class: Metabolism > Carbohydrate metabolism

[GABA (gamma-Aminobutyrate) shunt (module M00027, partly present)]
Step 1: L-Glutamate => 4-Aminobutanoate. Reaction R00261. No gene is listed for this step.
Step 2: 4-Aminobutanoate <=> Succinate semialdehyde. 4-Aminobutanoate + 2-Oxoglutarate <=> Succinate semialdehyde + L-Glutamate (R01648, EC 2.6.1.19). Catalysed by 4-aminobutyrate aminotransferase / (S)-3-amino-2-methylpropionate transaminase / 5-aminovalerate transaminase: AL072_15340. Alternatively: 4-Aminobutanoate + Pyruvate <=> Succinate semialdehyde + L-Alanine (R10178, EC 2.6.1.96). Catalysed by 4-aminobutyrate---pyruvate transaminase: AL072_03730.
Step 3: Succinate semialdehyde => Succinate. Succinate semialdehyde + NAD+ + H2O <=> Succinate + NADH + H+ (R00713, EC 1.2.1.16). Catalysed by succinate-semialdehyde dehydrogenase / glutarate-semialdehyde dehydrogenase: gabD (AL072_15335), AL072_22470. Alternatively: Succinate semialdehyde + NADP+ + H2O <=> Succinate + NADPH + H+ (R00714, EC 1.2.1.16, 1.2.1.79). Catalysed by succinate-semialdehyde dehydrogenase / glutarate-semialdehyde dehydrogenase: gabD, AL072_22470.

[Ketone body biosynthesis, acetyl-CoA => acetoacetate/3-hydroxybutyrate/acetone (module M00088, partly present)]
Step 1: Acetyl-CoA <=> Acetoacetyl-CoA. 2 Acetyl-CoA <=> CoA + Acetoacetyl-CoA (R00238, EC 2.3.1.9). Catalysed by acetyl-CoA C-acetyltransferase: AL072_07380, AL072_16980, AL072_21665, AL072_21880, AL072_27160, AL072_27615, AL072_28335.
Step 2: Acetoacetyl-CoA + Acetyl-CoA => (S)-3-Hydroxy-3-methylglutaryl-CoA. Reaction R01978. No gene is listed for this step.
Step 3: (S)-3-Hydroxy-3-methylglutaryl-CoA => Acetoacetate + Acetyl-CoA. (S)-3-Hydroxy-3-methylglutaryl-CoA <=> Acetyl-CoA + Acetoacetate (R01360, EC 4.1.3.4). Catalysed by hydroxymethylglutaryl-CoA lyase: AL072_21935, AL072_28310, AL072_30805.
Step 4: Acetoacetate <=> (R)-3-Hydroxybutanoate. (R)-3-Hydroxybutanoate + NAD+ <=> Acetoacetate + NADH + H+ (R01361, EC 1.1.1.30). Catalysed by 3-hydroxybutyrate dehydrogenase: AL072_16520, AL072_23410.
Step 5: From the product of step 3: Acetoacetate => Acetone. Acetoacetate <=> Acetone + CO2 (R01366, EC 4.1.1.4). Catalysed by acetoacetate decarboxylase: AL072_27465.

[Further reactions]
  Acetoacetyl-CoA <=> Acetoacetate. Acetoacetyl-CoA + Acetate <=> Acetoacetate + Acetyl-CoA (R01359, EC 2.8.3.8). Catalysed by acetate CoA/acetoacetate CoA-transferase alpha subunit: AL072_21865, AL072_23400; acetate CoA/acetoacetate CoA-transferase beta subunit: AL072_21870, AL072_23405.
  Acetoacetate => Acetoacetyl-CoA. ATP + Acetoacetate + CoA <=> AMP + Diphosphate + Acetoacetyl-CoA (R01357, EC 6.2.1.16). Catalysed by acetoacetyl-CoA synthetase: AL072_12525.
  Succinate <=> Fumarate. Quinone + Succinate <=> Hydroquinone + Fumarate (R02164, EC 1.3.5.1). Catalysed by succinate dehydrogenase flavoprotein subunit: AL072_03885; succinate dehydrogenase iron-sulfur subunit: AL072_03890; succinate dehydrogenase cytochrome b subunit: AL072_03875; succinate dehydrogenase membrane anchor subunit: AL072_03880.
  Pyruvate => Acetyl-CoA. Acetyl-CoA + Formate <=> CoA + Pyruvate (R00212, EC 2.3.1.54). Catalysed by formate C-acetyltransferase: AL072_16675.
  Pyruvate => (S)-2-Acetolactate. (S)-2-Acetolactate + CO2 <=> 2 Pyruvate (R00226, EC 2.2.1.6). Catalysed by acetolactate synthase I/II/III large subunit: AL072_08045, AL072_14440; acetolactate synthase I/III small subunit: AL072_08050.
  (R)-Acetoin <=> (R,R)-Butane-2,3-diol. (R,R)-Butane-2,3-diol + NAD+ <=> (R)-Acetoin + NADH + H+ (R02946, EC 1.1.1.4). Catalysed by (R,R)-butanediol dehydrogenase / meso-butanediol dehydrogenase / diacetyl reductase: AL072_00350; meso-butanediol dehydrogenase / (S,S)-butanediol dehydrogenase / diacetyl reductase: AL072_00345.
  Diacetyl => (R)-Acetoin. (R)-Acetoin + NAD+ <=> Diacetyl + NADH + H+ (R02855, EC 1.1.1.303). Catalysed by (R,R)-butanediol dehydrogenase / meso-butanediol dehydrogenase / diacetyl reductase: AL072_00350; meso-butanediol dehydrogenase / (S,S)-butanediol dehydrogenase / diacetyl reductase: AL072_00345.
  Diacetyl => (S)-Acetoin. Diacetyl + NADH + H+ <=> (S)-Acetoin + NAD+ (R09078, EC 1.1.1.304). Catalysed by meso-butanediol dehydrogenase / (S,S)-butanediol dehydrogenase / diacetyl reductase: AL072_00345.
  (S)-Acetoin <=> (S,S)-Butane-2,3-diol. (S,S)-Butane-2,3-diol + NAD+ <=> (S)-Acetoin + NADH + H+ (R03707, EC 1.1.1.76). Catalysed by meso-butanediol dehydrogenase / (S,S)-butanediol dehydrogenase / diacetyl reductase: AL072_00345.
  Pyruvate => Acetyl-CoA. 2 Reduced ferredoxin + Acetyl-CoA + CO2 + 2 H+ <=> 2 Oxidized ferredoxin + Pyruvate + CoA (R01196, EC 1.2.7.1). Catalysed by pyruvate-ferredoxin/flavodoxin oxidoreductase: AL072_16640.
  Butanal => Butanoyl-CoA. Butanal + CoA + NAD+ <=> Butanoyl-CoA + NADH + H+ (R01172, EC 1.2.1.10). Catalysed by acetaldehyde dehydrogenase / alcohol dehydrogenase: AL072_26890.
  Butanoyl-CoA => Crotonoyl-CoA. Butanoyl-CoA + FAD <=> FADH2 + Crotonoyl-CoA (R01175, EC 1.3.8.1). Catalysed by butyryl-CoA dehydrogenase: AL072_28330.
  Butanoyl-CoA <=> Butanoic acid. Butanoyl-CoA + Acetate <=> Butanoic acid + Acetyl-CoA (R01179, EC 2.8.3.8). Catalysed by acetate CoA/acetoacetate CoA-transferase alpha subunit: AL072_21865, AL072_23400; acetate CoA/acetoacetate CoA-transferase beta subunit: AL072_21870, AL072_23405.
  Crotonoyl-CoA <=> (S)-3-Hydroxybutanoyl-CoA. (S)-3-Hydroxybutanoyl-CoA <=> Crotonoyl-CoA + H2O (R03026, EC 4.2.1.150, 4.2.1.17). Catalysed by enoyl-CoA hydratase: AL072_03910; short-chain-enoyl-CoA hydratase: AL072_16235, AL072_16340.
  (S)-3-Hydroxybutanoyl-CoA <=> Acetoacetyl-CoA. (S)-3-Hydroxybutanoyl-CoA + NAD+ <=> Acetoacetyl-CoA + NADH + H+ (R01975, EC 1.1.1.35). Catalysed by 3-hydroxyacyl-CoA dehydrogenase: AL072_14265, AL072_15435, AL072_22465.
  (S)-3-Hydroxybutanoyl-CoA <=> Acetoacetyl-CoA. (S)-3-Hydroxybutanoyl-CoA + NADP+ <=> Acetoacetyl-CoA + NADPH + H+ (R01976, EC 1.1.1.157). Catalysed by 3-hydroxybutyryl-CoA dehydrogenase: AL072_16230, AL072_16305, AL072_16320, AL072_16325, AL072_16510, AL072_23985, AL072_28615, AL072_30080.
  (R)-3-Hydroxybutanoyl-CoA <=> Acetoacetyl-CoA. (R)-3-Hydroxybutanoyl-CoA + NADP+ <=> Acetoacetyl-CoA + NADPH + H+ (R01977, EC 1.1.1.36). Catalysed by acetoacetyl-CoA reductase: AL072_07385.
  (R)-3-Hydroxybutanoyl-CoA <=> Crotonoyl-CoA. (R)-3-Hydroxybutanoyl-CoA <=> Crotonoyl-CoA + H2O (R03027, EC 4.2.1.55). Catalysed by 3-hydroxybutyryl-CoA dehydratase: AL072_01255, AL072_21580.
  (R)-3-Hydroxybutanoyl-CoA <=> Poly-beta-hydroxybutyrate. n (R)-3-Hydroxybutanoyl-CoA <=> Poly-beta-hydroxybutyrate + n CoA (R04254, EC 2.3.1.304). Catalysed by poly[(R)-3-hydroxyalkanoate] polymerase subunit PhaC: AL072_07375, AL072_21010, AL072_31265.
  Poly-beta-hydroxybutyrate <=> (R)-3-((R)-3-Hydroxybutanoyloxy)butanoate. Poly-beta-hydroxybutyrate + H2O <=> Poly[(R)-3-hydroxybutanoate]x + (R)-3-((R)-3-Hydroxybutanoyloxy)butanoate (R05118, EC 3.1.1.75). Catalysed by poly(3-hydroxybutyrate) depolymerase: AL072_25145.
  Maleic acid <=> Fumarate (R01087, EC 5.2.1.1). Catalysed by maleate isomerase: AL072_17670, AL072_27300, AL072_30675.
  2-Hydroxyglutarate <=> 2-Hydroxyglutaryl-CoA. Acetyl-CoA + 2-Hydroxyglutarate <=> Acetate + 2-Hydroxyglutaryl-CoA (R04000, EC 2.8.3.12). Catalysed by glutaconate CoA-transferase, subunit A: AL072_23795; glutaconate CoA-transferase, subunit B: AL072_23790.
  Glutaconyl-1-CoA => Crotonoyl-CoA. Glutaconyl-1-CoA <=> Crotonoyl-CoA + CO2 (R03028, EC 1.3.8.6, 7.2.4.5). Catalysed by carboxybiotin decarboxylase: AL072_31110.
  meso-2,3-Butanediol <=> (S)-Acetoin. meso-2,3-Butanediol + NAD+ <=> (S)-Acetoin + NADH + H+ (R10504, EC 1.1.1.-). Catalysed by (R,R)-butanediol dehydrogenase / meso-butanediol dehydrogenase / diacetyl reductase: AL072_00350.
  meso-2,3-Butanediol <=> (R)-Acetoin. meso-2,3-Butanediol + NAD+ <=> (R)-Acetoin + NADH + H+ (R10505, EC 1.1.1.-). Catalysed by meso-butanediol dehydrogenase / (S,S)-butanediol dehydrogenase / diacetyl reductase: AL072_00345.
  Propane => Propan-2-ol. Propane + NADH + H+ + Oxygen <=> Propan-2-ol + NAD+ + H2O (R10702, EC 1.14.13.227). Catalysed by propane 2-monooxygenase large subunit: AL072_26915; propane 2-monooxygenase small subunit: AL072_26925; propane monooxygenase reductase component: AL072_26920; propane monooxygenase coupling protein: AL072_26930.

[Compounds on the reference map, across all species]
Pyruvate; Acetyl-CoA; L-Glutamate; 2-Oxoglutarate; Succinate; Succinyl-CoA; Fumarate; Methanol; Butanoyl-CoA; Acetoacetate; Acetone; Succinate semialdehyde; Butanoic acid; Acetoacetyl-CoA; 4-Aminobutanoate; (S)-3-Hydroxy-3-methylglutaryl-CoA; (R)-Malate; Diacetyl; (R)-Acetoin; Crotonoyl-CoA; 4-Hydroxybutanoic acid; (R)-3-Hydroxybutanoate; (S)-3-Hydroxybutanoyl-CoA; Maleic acid; Butanal; (S)-Acetoin; Propan-2-ol; Vinylacetyl-CoA; Glutaconyl-1-CoA; Butanoylphosphate; 2-Hydroxyglutarate; (R,R)-Butane-2,3-diol; (S,S)-Butane-2,3-diol; 2-Hydroxyglutaryl-CoA; (R)-3-Hydroxybutanoyl-CoA; (R)-3-((R)-3-Hydroxybutanoyloxy)butanoate; (S)-2-Acetolactate; 1-Butanol; Poly-beta-hydroxybutyrate; 3-Butynoate; 3-Butyn-1-al; 3-Butyn-1-ol; 4-Hydroxybutyryl-CoA; Methyl acetate; meso-2,3-Butanediol; Propane; Butane

[Related pathways]
  Glycolysis / Gluconeogenesis; Citrate cycle (TCA cycle); Alanine, aspartate and glutamate metabolism; Arginine and proline metabolism; Pyruvate metabolism; Vitamin B6 metabolism
